Glycolysis in Dolichospermum flos-aquae CCAP 1403 13F

Genome GCF_012516395.1 (Cyanobacteriota); 11 of 18 orthologous groups present.

- Glk, Glucokinase (COG0837; EC 2.7.1.2): HGD76_RS14650 (WP_168696224.1, 341 aa)
  D-glucose + ATP = D-glucose 6-phosphate + ADP + H(+)
- Pgi, Glucose-6-phosphate isomerase (COG0166; EC 5.3.1.9): HGD76_RS04445 (WP_168695078.1, 528 aa)
  alpha-D-glucose 6-phosphate = beta-D-fructose 6-phosphate
- PfkA, 6-phosphofructokinase, ATP- or PPi-dependent (COG0205; EC 2.7.1.11;EC 2.7.1.90): HGD76_RS13375 (WP_168696081.1, 361 aa)
  beta-D-fructose 6-phosphate + ATP = beta-D-fructose 1,6-bisphosphate + ADP + H(+); beta-D-fructose 6-phosphate + diphosphate = beta-D-fructose 1,6-bisphosphate + phosphate + H(+)
- RbsK, 6-phosphofructokinase, ribokinase family (COG0524; EC 2.7.1.11): HGD76_RS04680 (WP_148763347.1, 287 aa), HGD76_RS11255 (WP_015080930.1, 325 aa)
  beta-D-fructose 6-phosphate + ATP = beta-D-fructose 1,6-bisphosphate + ADP + H(+)
- Fba, Fructose bisphosphate aldolase, class II (COG0191; EC 4.1.2.13): HGD76_RS08800 (WP_148764048.1, 357 aa)
  beta-D-fructose 1,6-bisphosphate = D-glyceraldehyde 3-phosphate + dihydroxyacetone phosphate
- TpiA, Triosephosphate isomerase (COG0149; EC 5.3.1.1): HGD76_RS20800 (WP_015080065.1, 241 aa)
  D-glyceraldehyde 3-phosphate = dihydroxyacetone phosphate
- GapA, Glyceraldehyde-3-phosphate dehydrogenase (COG0057; EC 1.2.1.12): HGD76_RS19165 (WP_148765731.1, 337 aa), HGD76_RS22715 (WP_168697114.1, 341 aa), HGD76_RS23325 (WP_168697174.1, 338 aa)
  D-glyceraldehyde 3-phosphate + phosphate + NAD(+) = (2R)-3-phospho-glyceroyl phosphate + NADH + H(+)
- Pgk, 3-phosphoglycerate kinase (COG0126; EC 2.7.2.3): HGD76_RS18455 (WP_168696625.1, 400 aa)
  (2R)-3-phosphoglycerate + ATP = (2R)-3-phospho-glyceroyl phosphate + ADP
- GpmI, Phosphoglycerate mutase, BPG-independent (COG0696; EC 5.4.2.12): HGD76_RS06850 (WP_168695323.1, 532 aa)
  (2R)-2-phosphoglycerate = (2R)-3-phosphoglycerate
- Eno, Enolase (COG0148; EC 4.2.1.11): HGD76_RS16215 (WP_168696397.1, 429 aa)
  (2R)-2-phosphoglycerate = phosphoenolpyruvate + H2O
- PykF, Pyruvate kinase (COG0469; EC 2.7.1.40): HGD76_RS05265 (WP_168695165.1, 589 aa), HGD76_RS13350 (WP_210967636.1, 502 aa), HGD76_RS22720 (WP_168650818.1, 476 aa)
  pyruvate + ATP = phosphoenolpyruvate + ADP + H(+)
Not found in this genome: Hxk (COG5026), OxdD (COG2140), Pfk2 (COG4809), Fba1 (COG3588), FbaB (COG1830), GpmA (COG0588), ApgM (COG3635)
